Murein Biosynthesis in Arenimonas malthae CC JY 1
Subsystem of EMBL GEMs Arenimonas malthae CC JY 1, a genome-scale metabolic model of Arenimonas malthae CC JY 1. It holds 12 reactions and 9 genes.
The model file names no subsystems; reactions are grouped by the subsystem or pathway that their identifiers have in BiGG, VMH, KEGG or MetaCyc, so a group may be only a fragment of its pathway.

- H2O + Two linked disacharide pentapeptide and tripeptide murein units (uncrosslinked, middle of chain) → D-Alanine + Two linked disacharide tetrapeptide and tripeptide murein units (uncrosslinked, middle of chain) in the periplasm. Murein D,D-carboxypeptidase (murein5p3p) (periplasm) (EC 3.4.16.4), encoded by WP_043804625.1 or WP_052385886.1.
- H2O + Two linked disacharide tetrapeptide and tripeptide murein units (uncrosslinked, middle of chain) → D-Alanine + Two linked disacharide tripeptide murein units (uncrosslinked, middle of chain) in the periplasm. Murein L,D-carboxypeptidase (murein4p3p) (periplasm) (EC 3.4.17.13), no gene assigned.
- 2 Undecaprenyl-diphospho-N-acetylmuramoyl-(N-acetylglucosamine)-L-ala-D-glu-meso-2,6-diaminopimeloyl-D-ala-D-ala [cytosol] → 2 H+ [cytosol] + 2 Undecaprenyl diphosphate [cytosol] + Two linked disacharide pentapeptide murein units (uncrosslinked, middle of chain) [periplasm]. Murein polymerizing transglycosylase, encoded by WP_043800659.1 or WP_052385788.1 or WP_084062474.1 or WP_084062656.1 or (WP_043800659.1 and WP_043804451.1) or (WP_043804451.1 and WP_084062474.1) or (WP_043804451.1 and WP_084062656.1).
- Two linked disacharide pentapeptide murein units (uncrosslinked, middle of chain) → D-Alanine + Two disacharide linked murein units, pentapeptide crosslinked tetrapeptide (A2pm->D-ala) (middle of chain) in the periplasm. Murein crosslinking transpeptidase 1A:(A2pm->D-ala) (periplasm), encoded by WP_043800659.1 or WP_043804754.1 or WP_052385926.1 or WP_084062474.1.
- H2O + Two disacharide linked murein units, pentapeptide crosslinked tetrapeptide (A2pm->D-ala) (middle of chain) → D-Alanine + Two disacharide linked murein units, tetrapeptide corsslinked tetrapeptide (A2pm->D-ala) (middle of chain) in the periplasm. Murein D,D-carboxypeptidase (murein5px4p) (periplasm) (EC 3.4.16.4), encoded by WP_043804625.1 or WP_052385886.1.
- Two linked disacharide pentapeptide murein units (uncrosslinked, middle of chain) → D-Alanyl-D-alanine + Two disacharide linked murein units, pentapeptide corsslinked tripeptide (A2pm->A2pm) (middle of chain) in the periplasm. Murein crosslinking transpeptidase 1B:(A2pm->A2pm) (periplasm), encoded by WP_043800659.1 or WP_084062474.1.
- H2O + Two linked disacharide pentapeptide murein units (uncrosslinked, middle of chain) → D-Alanine + Two linked disacharide pentapeptide and tetrapeptide murein units (uncrosslinked, middle of chain) in the periplasm. Murein D,D-carboxypeptidase (murein5p5p) (periplasm) (EC 3.4.16.4), encoded by WP_043804625.1 or WP_052385886.1.
- H2O + Two linked disacharide pentapeptide and tetrapeptide murein units (uncrosslinked, middle of chain) → D-Alanine + Two linked disacharide tetrapeptide murein units (uncrosslinked, middle of chain) in the periplasm. Murein D,D-carboxypeptidase (murein5p4p) (periplasm) (EC 3.4.16.4), encoded by WP_043804625.1 or WP_052385886.1.
- H2O + Two linked disacharide tetrapeptide murein units (uncrosslinked, middle of chain) → D-Alanine + Two linked disacharide tetrapeptide and tripeptide murein units (uncrosslinked, middle of chain) in the periplasm. Murein L,D-carboxypeptidase (murein4p4p) (periplasm) (EC 3.4.17.13), no gene assigned.
- Undecaprenyl-diphospho-N-acetylmuramoyl-(N-acetylglucosamine)-L-ala-D-glu-meso-2,6-diaminopimeloyl-D-ala-D-ala [cytosol] + Two linked disacharide pentapeptide murein units (uncrosslinked, middle of chain) [periplasm] → H+ [cytosol] + Undecaprenyl diphosphate [cytosol] + Three linked disacharide pentapeptide murein units (uncrosslinked, middle of chain) [periplasm]. Murein polymerizing transglycosylase 2 (three linked units), encoded by WP_043800659.1 or WP_052385788.1 or WP_084062474.1 or WP_084062656.1 or (WP_043800659.1 and WP_043804451.1) or (WP_043804451.1 and WP_084062474.1) or (WP_043804451.1 and WP_084062656.1).
- Three linked disacharide pentapeptide murein units (uncrosslinked, middle of chain) → 2 D-Alanine + Three disacharide linked murein units (pentapeptide crosslinked tetrapeptide (A2pm->D-ala) tetrapeptide corsslinked tetrapeptide (A2pm->D-ala)) (middle of chain) in the periplasm. Murein crosslinking transpeptidase 1A:(A2pm->D-ala) (periplasm), encoded by WP_043800659.1 or WP_043804754.1 or WP_052385926.1 or WP_084062474.1.
- H2O + Three disacharide linked murein units (pentapeptide crosslinked tetrapeptide (A2pm->D-ala) tetrapeptide corsslinked tetrapeptide (A2pm->D-ala)) (middle of chain) → D-Alanine + Three disacharide linked murein units (tetrapeptide crosslinked tetrapeptide (A2pm->D-ala) & tetrapeptide corsslinked tetrapeptide (A2pm->D-ala)) (middle of chain) in the periplasm. Murein D,D-carboxypeptidase (murein5px4px4p) (periplasm) (EC 3.4.16.4), encoded by WP_043804625.1 or WP_052385886.1.

Genes: WP_043800659.1, WP_043804754.1, WP_052385926.1, WP_084062474.1, WP_043804625.1, WP_052385886.1, WP_052385788.1, WP_084062656.1, WP_043804451.1